Organism: Brassica oleracea
Source: MapMan bin assignment (PLAZA 5.0)

Genes assigned to this bin (3):
- BolC5t31584H
- BolC6t38401H
- BolC7t42060H

MapMan bin: Protein biosynthesis > aminoacyl-tRNA synthetase activities > glycine-tRNA ligase
Identifier: 17.2.9
Parent bin: Protein biosynthesis > aminoacyl-tRNA synthetase activities
